L-proline biosynthesis in Flavobacterium cauense R2A-7

Class: Amino-acid biosynthesis. Proteins placed by automatic annotation (unreviewed entries).

Sub-pathway: L-proline from L-glutamate 5-semialdehyde
Step 1 of 1: pyrroline-5-carboxylate reductase (EC 1.5.1.2). Genes: proC (IP98_02648, V6S4K9)
  L-proline + NAD(+) = (S)-1-pyrroline-5-carboxylate + NADH + 2 H(+) [RHEA:14105]
  L-proline + NADP(+) = (S)-1-pyrroline-5-carboxylate + NADPH + 2 H(+) [RHEA:14109]

Not placed at a step:
Other members. Genes: IP98_01969 (V6S2F3)
